Organism: Punica granatum
Source: MapMan bin assignment (PLAZA 5.0)

Genes assigned to this bin (1):
- PGR102G0554

MapMan bin: Protein biosynthesis > ribosome biogenesis > large ribosomal subunit (LSU) > LSU processome > pre-60S ribosomal subunit nuclear assembly > ARPF2-ARRS1 assembly complex > component ARRS1
Identifier: 17.1.2.2.1.11.2
Parent bin: Protein biosynthesis > ribosome biogenesis > large ribosomal subunit (LSU) > LSU processome > pre-60S ribosomal subunit nuclear assembly > ARPF2-ARRS1 assembly complex
